Clusters of the STRING functional association network
Organism: Candidozyma auris

Polyamine homeostasis, and Sphingolipid de novo biosynthesis: B9J08_005172, B9J08_005168, B9J08_005403, B9J08_002065, B9J08_002249, B9J08_001936
Vitamin transport, and Gluconeogenesis: B9J08_005570, B9J08_005571, B9J08_005572, B9J08_005345, B9J08_004472, B9J08_004830, B9J08_004893, B9J08_004448, B9J08_004243, B9J08_002686, B9J08_002687, B9J08_002684, B9J08_002974, B9J08_004099, B9J08_002685, B9J08_002297, B9J08_002578, B9J08_001070, B9J08_000033
Histone deacetylase binding, and Activation of the AP-1 family of transcription factors: B9J08_005429, B9J08_004749, B9J08_004369, B9J08_003229, B9J08_001265
Vitamin transport, and Gluconeogenesis: B9J08_005570, B9J08_005571, B9J08_005345, B9J08_004472, B9J08_004830, B9J08_004893, B9J08_004448, B9J08_004243, B9J08_002974, B9J08_004099, B9J08_002297, B9J08_002578, B9J08_001070, B9J08_000033
Vitamin transport, and Gluconeogenesis: B9J08_005571, B9J08_005345, B9J08_004830, B9J08_004448, B9J08_002578, B9J08_001070
Nicotinamide mononucleotide transport, and Gluconeogenesis: B9J08_004893, B9J08_004243, B9J08_004099, B9J08_002297, B9J08_000033
Mostly uncharacterized, incl. Growth factor activity, and Surfactant metabolism: B9J08_005193, B9J08_004707, B9J08_004305, B9J08_002835, B9J08_003000, B9J08_003226, B9J08_003308, B9J08_003850, B9J08_002029, B9J08_003699, B9J08_002446, B9J08_001973, B9J08_002049, B9J08_002144, B9J08_001175, B9J08_001167
Mixed, incl. Surfactant metabolism, and Clathrin-coated vesicle cargo loading: B9J08_005193, B9J08_004707, B9J08_004305, B9J08_003000, B9J08_003308, B9J08_002029, B9J08_003699, B9J08_001973, B9J08_002049, B9J08_001175
Mixed, incl. Surfactant metabolism, and Mitochondrial carrier protein: B9J08_004305, B9J08_003000, B9J08_002029, B9J08_003699, B9J08_001973
Growth factor activity, and Tripartite DENN domain: B9J08_002835, B9J08_003226, B9J08_003850, B9J08_002144, B9J08_001167
Mixed, incl. Magnesium transporter MRS2-like, and Yeast mitochondrial distribution and morphology (MDM) proteins: B9J08_004961, B9J08_002836, B9J08_002837, B9J08_003253, B9J08_001006, B9J08_000536, B9J08_000548
TauD/TfdA-like domain: B9J08_002427, B9J08_001996, B9J08_001570, B9J08_001571, B9J08_001113
Mixed, incl. EFG1/Phd1/StuA family, and Zinc finger binding to DNA consensus sequence [AT]GATA[AG]: B9J08_002834, B9J08_003454, B9J08_004089, B9J08_002529, B9J08_001717, B9J08_000765, B9J08_000079
NADH dehydrogenase complex, and Cellular respiration: B9J08_005470, B9J08_004727, B9J08_004093, B9J08_002163, B9J08_000586, B9J08_000626
